Organism: Beta vulgaris subsp. vulgaris
Source: MapMan bin assignment (MapMan store resource 534)

Subunit alpha (1):
bv3_049820_meni

Subunit beta (1):
bv6_144980_fnkk

MapMan bin: Protein biosynthesis > aminoacyl-tRNA synthetase activities > phenylalanine-tRNA ligase heterodimer
Identifier: 17.2.16
Parent bin: Protein biosynthesis > aminoacyl-tRNA synthetase activities
Child terms with annotated genes: Protein biosynthesis > aminoacyl-tRNA synthetase activities > phenylalanine-tRNA ligase heterodimer > subunit alpha (1); Protein biosynthesis > aminoacyl-tRNA synthetase activities > phenylalanine-tRNA ligase heterodimer > subunit beta (1)
